One subsystem of EMBL GEMs Lysinimicrobium rhizosphaerae NBRC 109397, a genome-scale metabolic model of Lysinimicrobium rhizosphaerae NBRC 109397: 90 reactions and 78 genes.
The model file names no subsystems; reactions are grouped by the subsystem or pathway that their identifiers have in BiGG, VMH, KEGG or MetaCyc, so a group may be only a fragment of its pathway.

1. S-Propane-1,2-diol facilitated transport
   (S)-Propane-1,2-diol [extracellular space] ⇌ (S)-Propane-1,2-diol [cytosol]
   Genes: WP_062311722.1

2. Lacaldehyde reductase (S-propane-1,2-diol forming), EC 1.1.1.77
   H+ + L-Lactaldehyde + NADH ⇌ (S)-Propane-1,2-diol + NAD+  (cytosol)
   Genes: WP_062311632.1

3. 2-dehydro-D-gluconate reductase (NADH)
   H+ + NADH + 2-Dehydro-D-gluconate → D-Gluconate + NAD+  (cytosol)
   Genes: WP_084830061.1

4. 5-dehydro-D-gluconate reductase, EC 1.1.1.69
   5-Dehydro-D-gluconate + H+ + NADPH ⇌ D-Gluconate + NADP+  (cytosol)
   Genes: WP_062311422.1

5. Gluconokinase, EC 2.7.1.12
   ATP + D-Gluconate → 6-Phospho-D-gluconate + ADP + H+  (cytosol)
   Genes: WP_062313719.1

6. 2-dehydro-D-gluconate reductase (NADPH), EC 1.1.1.215
   H+ + NADPH + 2-Dehydro-D-gluconate → D-Gluconate + NADP+  (cytosol)
   Genes: WP_084830061.1

7. 2hh24dd hydratase
   H2O + 2-Hydroxyhepta-2-4-dienedioate → 2,4-Dihydroxyhept-2-enedioate  (cytosol)
   Genes: WP_062310202.1

8. 2,4-dihydroxyhept-2-ene-1,7-dioic acid aldolase, EC 4.1.2.52
   2,4-Dihydroxyhept-2-enedioate → Pyruvate + Succinic semialdehyde  (cytosol)

9. Methylisocitrate lyase, EC 4.1.3.30
   Methylisocitrate ⇌ Pyruvate + Succinate  (cytosol)
   Genes: WP_062311517.1

10. N-acetylglucosamine-6-phosphate deacetylase, EC 3.5.1.25
   N-Acetyl-D-glucosamine 6-phosphate + H2O → Acetate + D-Glucosamine 6-phosphate  (cytosol)
   Genes: WP_062311985.1 or WP_062313180.1

11. Glucosamine-6-phosphate deaminase, EC 3.5.99.6
   D-Glucosamine 6-phosphate + H2O → D-Fructose 6-phosphate + Ammonium  (cytosol)
   Genes: WP_062311984.1

12. D-fructose 6-phosphate phosphatase
   D-Fructose 6-phosphate + H2O → D-Fructose + Phosphate  (cytosol)
   Genes: WP_062311740.1 or WP_062314715.1

13. Hexokinase (D-fructose:ATP), EC 2.7.1.4
   ATP + D-Fructose → ADP + D-Fructose 6-phosphate + H+  (cytosol)
   Genes: WP_062310877.1 or WP_062311983.1

14. Mannose-6-phosphate isomerase, EC 5.3.1.8
   D-Mannose 6-phosphate ⇌ D-Fructose 6-phosphate  (cytosol)
   Genes: WP_062311096.1 or WP_084830047.1

15. Xylose isomerase, EC 5.3.1.5
   D-Glucose ⇌ D-Fructose  (cytosol)
   Genes: WP_062312469.1

16. Alcohol dehydrogenase (glycerol), EC 1.1.1.72
   D-Glyceraldehyde + H+ + NADH ⇌ Glycerol + NAD+  (cytosol)
   Genes: WP_062311411.1

17. Glycerol kinase, EC 2.7.1.30
   ATP + Glycerol → ADP + Glycerol 3-phosphate + H+  (cytosol)
   Genes: WP_062310117.1

18. Glycerol-3-phosphate dehydrogenase (NADP), EC 1.1.1.94
   Glycerol 3-phosphate + NADP+ ⇌ Dihydroxyacetone phosphate + H+ + NADPH  (cytosol)
   Genes: WP_062314636.1

19. Rhamnulose-1-phosphate aldolase, EC 4.1.2.19
   L-Rhamnulose 1-phosphate ⇌ Dihydroxyacetone phosphate + L-Lactaldehyde  (cytosol)
   Genes: WP_062311907.1

20. Tagatose-bisphosphate aldolase, EC 4.1.2.40
   D-Tagatose 1,6-biphosphate ⇌ Dihydroxyacetone phosphate + Glyceraldehyde 3-phosphate  (cytosol)

21. Lactaldehyde dehydrogenase, EC 1.2.1.22
   H2O + L-Lactaldehyde + NAD+ → 2 H+ + L-Lactate + NADH  (cytosol)
   Genes: WP_062313463.1

22. Glycerol-3-phosphatase, EC 3.1.3.21
   Glycerol 3-phosphate + H2O → Glycerol + Phosphate  (cytosol)
   Genes: WP_062311547.1 or WP_062311740.1 or WP_062314715.1

23. Allantoate amidohydrolase, EC 3.5.3.9
   Allantoate + 2 H+ + 2 H2O → CO2 + 2 Ammonium + (-)-Ureidoglycolate  (cytosol)
   Genes: WP_062312399.1

24. L-arabinose isomerase, EC 5.3.1.4
   L-Arabinose ⇌ L-Ribulose  (cytosol)
   Genes: WP_062313091.1

25. L-ribulokinase (L-ribulose), EC 2.7.1.16
   ATP + L-Ribulose → ADP + H+ + L-Ribulose 5-phosphate  (cytosol)
   Genes: WP_062312594.1

26. L-ribulose-phosphate 4-epimerase, EC 5.1.3.4
   L-Ribulose 5-phosphate ⇌ D-Xylulose 5-phosphate  (cytosol)
   Genes: WP_062313093.1

27. Arginine deiminase, EC 3.5.3.6
   L-Arginine + H2O → L-Citrulline + Ammonium  (cytosol)
   Genes: WP_062310301.1

28. 3,5-cyclic-nucleotide phosphodiesterase
   H2O + Cyclic diguanosine monophosphate → H+ + 5-Phosphoguanylyl(3->5)guanosine  (cytosol)
   Genes: WP_062299823.1 or WP_062313315.1 or WP_062313602.1 or WP_062313608.1 or WP_084830287.1

29. Deoxyribokinase, EC 2.7.1.15
   ATP + Deoxyribose → 2-Deoxy-D-ribose 5-phosphate + ADP + H+  (cytosol)
   Genes: WP_084830319.1

30. Deoxyribose-phosphate aldolase, EC 4.1.2.4
   2-Deoxy-D-ribose 5-phosphate → Acetaldehyde + Glyceraldehyde 3-phosphate  (cytosol)
   Genes: WP_062310758.1

31. Fatty acid oxidation (Butanoyl-CoA )
   Butanoyl-CoA + FAD + H2O + NAD+ → Acetoacetyl-CoA + FADH2 + H+ + NADH  (cytosol)

32. Beta-fructofuranosidase, EC 3.2.1.26
   H2O + Sucrose 6-phosphate → D-Fructose + D-Glucose 6-phosphate  (cytosol)
   Genes: WP_062313930.1

33. Phosphoglucomutase, EC 5.4.2.5
   D-Glucose 1-phosphate ⇌ D-Glucose 6-phosphate  (cytosol)
   Genes: WP_062313270.1

34. Formyl-CoA Transferase, EC 2.8.3.16
   Formyl-CoA + Oxalate ⇌ Formate + Oxalyl-CoA  (cytosol)
   Genes: WP_062313464.1

35. Fructose-1-phosphate kinase, EC 2.7.1.56
   ATP + D-Fructose 1-phosphate → ADP + D-Fructose 1,6-bisphosphate + H+  (cytosol)
   Genes: WP_062310930.1

36. A-galactosidase (melibiose), EC 3.2.1.22
   H2O + Melibiose → D-Galactose + D-Glucose  (cytosol)
   Genes: WP_062311407.1

37. Galactokinase, EC 2.7.1.6
   ATP + D-Galactose ⇌ ADP + Alpha-D-Galactose 1-phosphate + H+  (cytosol)
   Genes: WP_062313446.1

38. UDPglucose--hexose-1-phosphate uridylyltransferase, EC 2.7.7.12
   Alpha-D-Galactose 1-phosphate + UDPglucose ⇌ D-Glucose 1-phosphate + UDPgalactose  (cytosol)

39. UDPglucose 4-epimerase, EC 5.1.3.2
   UDPglucose ⇌ UDPgalactose  (cytosol)
   Genes: WP_062312665.1 or WP_062313097.1 or WP_082227283.1 or WP_084830242.1

40. Galactitol-1-phosphate dehydrogenase, EC 1.1.1.251, 1.1.1.
   Galactitol 1-phosphate + NAD+ ⇌ H+ + NADH + D-Tagatose 6-phosphate  (cytosol)
   Genes: WP_082101724.1

41. Phosphofructokinase, EC 2.7.1.56
   ATP + D-Tagatose 6-phosphate → ADP + H+ + D-Tagatose 1,6-biphosphate  (cytosol)
   Genes: WP_062311586.1

42. Glucuronate isomerase (D-glucuronate), EC 5.3.1.12
   D-Glucuronate ⇌ D-Fructuronate  (cytosol)
   Genes: WP_062313710.1

43. Mannonate oxidoreductase, EC 1.1.1.57
   D-Mannonate + NAD+ ⇌ D-Fructuronate + H+ + NADH  (cytosol)
   Genes: WP_062313712.1

44. Glucuronate isomerase (D-galacturonate), EC 5.3.1.12
   D-Galacturonate ⇌ D-Tagaturonate  (cytosol)
   Genes: WP_062313710.1

45. Hydroxypyruvate reductase (NADH), EC 1.1.1.81
   H+ + Hydroxypyruvate + NADH → (R)-Glycerate + NAD+  (cytosol)
   Genes: WP_062313438.1 or WP_084830061.1

46. Tartronate semialdehyde reductase, EC 1.1.1.60
   2-Hydroxy-3-oxopropanoate + H+ + NADH ⇌ (R)-Glycerate + NAD+  (cytosol)
   Genes: WP_062312732.1

47. Hydroxypyruvate reductase (NADPH), EC 1.1.1.81
   H+ + Hydroxypyruvate + NADPH → (R)-Glycerate + NADP+  (cytosol)
   Genes: WP_084830061.1

48. Ketoinositol reductase
   Myo-Inositol + NADP+ ⇌ H+ + NADPH + 2-Inosose  (cytosol)
   Genes: WP_062311352.1

49. B-galactosidase, EC 3.2.1.23
   H2O + Lactose → D-Galactose + D-Glucose  (cytosol)
   Genes: WP_062311308.1 or WP_062312298.1 or WP_084830245.1 or WP_084830269.1

50. B-galactosidase, EC 3.2.1.23
   H2O + Lactose → D-Galactose + D-Glucose  (periplasm)
   Genes: WP_062310725.1 or WP_084830269.1

51. Methylmalonyl-CoA mutase, EC 5.4.99.2
   Succinyl-CoA → (R)-Methylmalonyl-CoA  (cytosol)
   Genes: WP_062313492.1

52. Methylmalonyl-CoA epimerase, EC 5.1.99.1
   (R)-Methylmalonyl-CoA ⇌ (S)-Methylmalonyl-CoA  (cytosol)
   Genes: WP_082101729.1

53. D-mannonate hydrolyase, EC 4.2.1.8
   D-Mannonate → 2-Dehydro-3-deoxy-D-gluconate + H2O  (cytosol)

54. 2-dehydro-3-deoxygluconokinase, EC 2.7.1.45
   2-Dehydro-3-deoxy-D-gluconate + ATP → 2-Dehydro-3-deoxy-D-gluconate 6-phosphate + ADP + H+  (cytosol)
   Genes: WP_062313408.1

55. 2-Oxobutanoate formate lyase, EC 2.3.1.54
   2-Oxobutanoate + CoA → Formate + Propanoyl-CoA  (cytosol)
   Genes: WP_062310688.1 or (WP_062310685.1 and WP_062310688.1)

56. 2-methylcitrate synthase, EC 2.3.3.5
   H2O + Oxaloacetate + Propanoyl-CoA → 2-Methylcitrate + CoA + H+  (cytosol)

57. 2-methylcitrate dehydratase, EC 4.2.1.79
   2-Methylcitrate → Cis-2-Methylaconitate + H2O  (cytosol)
   Genes: WP_062311516.1

58. 2-methylisocitrate dehydratase, EC 4.2.1.99
   Cis-2-Methylaconitate + H2O ⇌ Methylisocitrate  (cytosol)

59. Phosphate acetyltransferase, EC 2.3.1.8
   Phosphate + Propanoyl-CoA → CoA + Propanoyl phosphate  (cytosol)

60. Propionate kinase, EC 2.7.2.15
   ADP + Propanoyl phosphate ⇌ ATP + Propionate (n-C3:0)  (cytosol)
   Genes: WP_062311951.1

61. Phosphoglycolate phosphatase, EC 3.1.3.18
   2-Phosphoglycolate + H2O → Glycolate + Phosphate  (cytosol)
   Genes: WP_062314951.1 or WP_084830088.1

62. Phosphomannomutase, EC 5.4.2.8
   D-Mannose 1-phosphate ⇌ D-Mannose 6-phosphate  (cytosol)
   Genes: WP_062310756.1 or WP_062312033.1 or WP_062314517.1

63. Mannose 6-phosphate phosphatase
   H2O + D-Mannose 6-phosphate → D-Mannose + Phosphate  (cytosol)
   Genes: WP_062311740.1 or WP_062314715.1 or WP_062314739.1

64. Hexokinase (D-mannose:ATP), EC 2.7.1.7
   ATP + D-Mannose → ADP + H+ + D-Mannose 6-phosphate  (cytosol)
   Genes: WP_062311983.1

65. L-rhamnose isomerase, EC 5.3.1.14
   L-Rhamnose ⇌ L-Rhamnulose  (cytosol)
   Genes: WP_062311484.1

66. Rhamnulokinase, EC 2.7.1.5
   ATP + L-Rhamnulose → ADP + H+ + L-Rhamnulose 1-phosphate  (cytosol)
   Genes: WP_062311481.1

67. Sucrose hydrolyzing enzyme, EC 3.2.1.48
   H2O + Sucrose → D-Fructose + D-Glucose  (cytosol)
   Genes: WP_062310433.1 or WP_062313930.1

68. Trehalose-6-phosphate hydrolase, EC 3.2.1.93
   H2O + Alpha,alpha'-Trehalose 6-phosphate → D-Glucose 6-phosphate + D-Glucose  (cytosol)
   Genes: WP_062310433.1

69. Xylose isomerase, EC 5.3.1.5
   D-Xylose ⇌ D-Xylulose  (cytosol)
   Genes: WP_062312469.1

70. Xylulokinase, EC 2.7.1.17
   ATP + D-Xylulose → ADP + H+ + D-Xylulose 5-phosphate  (cytosol)
   Genes: WP_062312467.1

71. Amylomaltase (maltotriose), EC 2.4.1.25
   Maltose + Maltotriose → D-Glucose + Maltotetraose  (cytosol)
   Genes: WP_062310461.1

72. Amylomaltase (maltotetraose), EC 2.4.1.25
   Maltose + Maltotetraose → D-Glucose + Maltopentaose  (cytosol)
   Genes: WP_062310461.1

73. Amylomaltase (maltopentaose), EC 2.4.1.25
   Maltose + Maltopentaose → D-Glucose + Maltohexaose  (cytosol)
   Genes: WP_062310461.1

74. Amylomaltase (maltohexaose), EC 2.4.1.25
   Maltose + Maltohexaose → D-Glucose + Maltoheptaose  (cytosol)
   Genes: WP_062310461.1

75. Maltodextrin glucosidase (maltoheptaose), EC 3.2.1.20
   H2O + Maltoheptaose → D-Glucose + Maltohexaose  (cytosol)
   Genes: WP_062310433.1

76. Maltodextrin glucosidase (maltohexaose), EC 3.2.1.20
   H2O + Maltohexaose → D-Glucose + Maltopentaose  (cytosol)
   Genes: WP_062310433.1

77. Maltodextrin glucosidase (maltopentaose), EC 3.2.1.74
   H2O + Maltopentaose → D-Glucose + Maltotetraose  (cytosol)
   Genes: WP_062310433.1

78. Maltodextrin glucosidase (maltotetraose)
   H2O + Maltotetraose → D-Glucose + Maltotriose  (cytosol)
   Genes: WP_062310433.1

79. Maltodextrin glucosidase (maltotriose), EC 3.2.1.20
   H2O + Maltotriose → D-Glucose + Maltose  (cytosol)
   Genes: WP_062310433.1

80. Maltose trehalose isomerase, EC 5.4.99.16
   Trehalose ⇌ Maltose  (cytosol)

81. Maltooligosyltrehalose synthase (maltotetraose)
   Maltotetraose → Maltosyltrehalose  (cytosol)
   Genes: WP_062311874.1

82. Maltooligosyltrehalose trehalohydrolase (maltosyltrehalose)
   H2O + Maltosyltrehalose → Maltose + Trehalose  (cytosol)
   Genes: WP_084830143.1

83. Maltooligosyltrehalose synthase (maltopentaose)
   Maltopentaose → Maltotriosyltrehalose  (cytosol)
   Genes: WP_062311874.1

84. Maltooligosyltrehalose trehalohydrolase (maltotriosyltrehalose)
   H2O + Maltotriosyltrehalose → Maltotriose + Trehalose  (cytosol)
   Genes: WP_084830143.1

85. Maltooligosyltrehalose synthase (maltohexaose)
   Maltohexaose → Maltotetraosyltrehalose  (cytosol)
   Genes: WP_062311874.1

86. Maltooligosyltrehalose trehalohydrolase (maltotetraosyltrehalose)
   H2O + Maltotetraosyltrehalose → Maltotetraose + Trehalose  (cytosol)
   Genes: WP_084830143.1

87. Maltooligosyltrehalose synthase (maltoheptaose)
   Maltoheptaose → Maltopentaosyltrehalose  (cytosol)
   Genes: WP_062311874.1

88. Maltooligosyltrehalose trehalohydrolase (maltopentaosyltrehalose)
   H2O + Maltopentaosyltrehalose → Maltopentaose + Trehalose  (cytosol)
   Genes: WP_084830143.1

89. Ribose 5-phosphate phosphatase
   H2O + Alpha-D-Ribose 5-phosphate → Phosphate + D-Ribose  (cytosol)
   Genes: WP_062311740.1 or WP_062314715.1

90. Ribokinase, EC 2.7.1.15
   ATP + D-Ribose → ADP + H+ + Alpha-D-Ribose 5-phosphate  (cytosol)
   Genes: WP_082101499.1 or WP_084830319.1

Subsystem: Alternate Carbon Metabolism